PLCE1: predicted functional interactions
Reactome functional interaction network. Organism: Homo sapiens.

PLCE1 has a predicted functional interaction (classifier score) with HSP90AA1 (0.89).